A0A8I5ZWG0
Organism: Rattus norvegicus (translated from human by orthology)
Evidence: text mining, prediction, high-throughput screens or automatic expansion of pathway diagrams; not curated as such by hand
Identifier: A0A8I5ZWG0

Text-mined or predicted regulation:
1. A0A0G2JSI8 regulates transcription of A0A8I5ZWG0 [HTRIdb, ReMap, DoRothEA confidence D; PMID 20610535]
2. A6HC66 regulates transcription of A0A8I5ZWG0 [PAZAR, DoRothEA confidence D; PMID 21447827]
3. Foxa1 regulates transcription of A0A8I5ZWG0 [PAZAR, DoRothEA confidence D; PMID 21572391]
4. Transcription factors without a cited paper, each regulates transcription of A0A8I5ZWG0: A0A8I5ZMQ8, A6IHU9, Egr1, Ets1, Fos, Gata2, Gata3, Mitf [PAZAR, DoRothEA confidence D]; A0A8I5ZY95, A6ILF7 [HOCOMOCO, ReMap, DoRothEA confidence C]; A0A8I6AKC1, A6HB98, A6JXS1, Ascl1, B0BMU5, Eomes, Erg, Fli1, Mafb, Mnt, Nr2f2, Nr5a2, Pax8, Q6MG87, Smad3, Tfap2a, Znf143 [ReMap, DoRothEA confidence D]; Hnf4a [HOCOMOCO, JASPAR, PAZAR, ReMap, DoRothEA confidence B]; Prdm14 [HOCOMOCO, PAZAR, DoRothEA confidence C]; Tfap2c [PAZAR, ReMap, DoRothEA confidence B]